Siroheme biosynthesis in Duganella phyllosphaerae

Class: Porphyrin-containing compound metabolism. Proteins placed by automatic annotation (unreviewed entries).

Other members. Genes: sumT_2 (DUPY_28700, A0A1E7WJ51), sumT_1 (DUPY_00930, A0A1E7X7W5)
